Organism: Pseudomonas kribbensis. Proteins placed by automatic annotation (unreviewed entries).

Sub-pathway: iminoaspartate from L-aspartate (oxidase route)
Step 1 of 1: L-aspartate oxidase (EC 1.4.3.16). Genes: DLD99_07545 (A0A345RM09)
  L-aspartate + O2 = iminosuccinate + H2O2 [RHEA:25876]

Sub-pathway: nicotinate D-ribonucleotide from nicotinate
Step 1 of 1: nicotinate phosphoribosyltransferase (EC 6.3.4.21). Genes: pncB (DLD99_03050, A0A345RJM1)
  5-phospho-alpha-D-ribose 1-diphosphate + nicotinate + ATP + H2O = nicotinate beta-D-ribonucleotide + ADP + phosphate + diphosphate [RHEA:36163]

Sub-pathway: quinolinate from iminoaspartate
Step 1 of 1: quinolinate synthase (EC 2.5.1.72). Genes: nadA (DLD99_22205, A0A345RUV6)
  iminosuccinate + dihydroxyacetone phosphate = quinolinate + phosphate + 2 H2O + H(+) [RHEA:25888]

Sub-pathway: nicotinate D-ribonucleotide from quinolinate
Step 1 of 1: nicotinate-nucleotide diphosphorylase (carboxylating) (EC 2.4.2.19). Genes: DLD99_04305 (A0A345RKA0)
  nicotinate beta-D-ribonucleotide + CO2 + diphosphate = quinolinate + 5-phospho-alpha-D-ribose 1-diphosphate + 2 H(+) [RHEA:12733]

Sub-pathway: deamido-NAD(+) from nicotinate D-ribonucleotide
Step 1 of 1: nicotinate-nucleotide adenylyltransferase (EC 2.7.7.18). Genes: nadD (DLD99_25310, A0A345RWI7)
  nicotinate beta-D-ribonucleotide + ATP + H(+) = deamido-NAD(+) + diphosphate [RHEA:22860]

Sub-pathway: NAD(+) from deamido-NAD(+) (ammonia route)
Step 1 of 1: NAD(+) synthase (EC 6.3.1.5). Genes: nadE (DLD99_03045, A0A345RJM0)
  deamido-NAD(+) + NH4(+) + ATP = AMP + diphosphate + NAD(+) + H(+) [RHEA:21188]

Pathway: NAD(+) biosynthesis (cofactor biosynthesis) in Pseudomonas kribbensis.
